Oxidoreductases: acting on single donors with incorporation of molecular oxygen (oxygenases). The oxygen incorporated need not be derived from O2 (EC 1.13) in the metabolic network seed_Opt224308_1 of Bacillus subtilis (strain 168)

- 1,2-dihydroxy-5-(methylthio)pent-1-en-3-one:oxygen oxidoreductase (formate-forming) (rxn05092): 1,2-dihydroxy-3-keto-5-methylthiopentene + O2 => 2 H(+) + 4-methylsulfanyl-2-oxobutanoate + formate [cytoplasm]. Genes: peg.1364. EC 1.13.11.54
